Peptidyl-diphthamide biosynthesis in Ceyx cyanopectus

Class: Protein modification. Proteins placed by automatic annotation (unreviewed entries).

Member: diphthine methyl ester synthase (EC 2.1.1.314). Genes: Dph5 (CEYCYA_R00550, A0A7L4N7U1)
  2-[(3S)-amino-3-carboxypropyl]-L-histidyl-[translation elongation factor 2] + 4 S-adenosyl-L-methionine = diphthine methyl ester-[translation elongation factor 2] + 4 S-adenosyl-L-homocysteine + 3 H(+) [RHEA:42652]
Other members. Genes: Dph2 (CEYCYA_R11368, A0A7L4NTS0)
